Organism: Arabidopsis thaliana
Source: MapMan bin assignment (MapMan store resource 532)

Genes assigned to this bin (1):
- AT5G51740 (Peptidase family M48 family protein)

MapMan bin: Protein homeostasis > proteolysis > metallopeptidase activities > M48-class metallopeptidase activities > zinc metalloprotease (OMA1)
Identifier: 19.4.5.5.3
Parent bin: Protein homeostasis > proteolysis > metallopeptidase activities > M48-class metallopeptidase activities
